# Nicotinate and nicotinamide metabolism - Pseudomonas versuta
KEGG pathway ppsy00760
Organism: Pseudomonas versuta (Prokaryotes > Bacteria > other Gammaproteobacteria > Pseudomonas)
The steps and any description are KEGG's general ones. This genome's genes are matched to them by orthology.
Class: Metabolism > Metabolism of cofactors and vitamins

## NAD biosynthesis, aspartate => quinolinate => NAD (module M00115, complete in this genome)
(1) L-Aspartate => Iminoaspartate. L-Aspartate + Oxygen <=> Iminoaspartate + Hydrogen peroxide (R00481, EC 1.4.3.16). Catalysed by L-aspartate oxidase: AOC04_14870.
(2) Iminoaspartate => Quinolinate. Quinolinate + 2 H2O + Orthophosphate <=> Iminoaspartate + Glycerone phosphate (R04292, EC 2.5.1.72). Catalysed by quinolinate synthase: AOC04_13830.
(3) Quinolinate => Nicotinate D-ribonucleotide. Nicotinate D-ribonucleotide + Diphosphate + CO2 <=> Quinolinate + 5-Phospho-alpha-D-ribose 1-diphosphate (R03348, EC 2.4.2.19). Catalysed by nicotinate-nucleotide pyrophosphorylase (carboxylating): AOC04_00595.
(4) Nicotinate D-ribonucleotide <=> Deamino-NAD+. ATP + Nicotinate D-ribonucleotide <=> Diphosphate + Deamino-NAD+ (R03005, EC 2.7.7.18). Catalysed by nicotinate-nucleotide adenylyltransferase: AOC04_23115.
(5) Deamino-NAD+ => NAD+. ATP + Deamino-NAD+ + Ammonia <=> AMP + Diphosphate + NAD+ (R00189, EC 6.3.1.5). Catalysed by NAD+ synthase: nadE (AOC04_17985).

## Further reactions
  Succinate semialdehyde => Succinate. Succinate semialdehyde + NAD+ + H2O <=> Succinate + NADH + H+ (R00713, EC 1.2.1.16). Catalysed by succinate-semialdehyde dehydrogenase / glutarate-semialdehyde dehydrogenase: gabD (AOC04_19655).
  Succinate semialdehyde => Succinate. Succinate semialdehyde + NADP+ + H2O <=> Succinate + NADPH + H+ (R00714, EC 1.2.1.16, 1.2.1.79). Catalysed by succinate-semialdehyde dehydrogenase / glutarate-semialdehyde dehydrogenase: gabD.
  Nicotinate D-ribonucleotide <=> Nicotinate. Nicotinate D-ribonucleotide + Diphosphate + ADP + Orthophosphate <=> Nicotinate + 5-Phospho-alpha-D-ribose 1-diphosphate + ATP + H2O + H+ (R01724, EC 6.3.4.21). Catalysed by nicotinate phosphoribosyltransferase: AOC04_17980.
  Nicotinate D-ribonucleotide => Nicotinate D-ribonucleoside. Nicotinate D-ribonucleotide + H2O <=> Nicotinate D-ribonucleoside + Orthophosphate (R03346, EC 3.1.3.5). Catalysed by 5'-nucleotidase: AOC04_04265; 5'/3'-nucleotidase: AOC04_09160, AOC04_15015.
  Deamino-NAD+ => Nicotinate D-ribonucleotide. Deamino-NAD+ + H2O <=> AMP + Nicotinate D-ribonucleotide (R03004, EC 3.6.1.22, 3.6.1.9). Catalysed by NAD+ diphosphatase: AOC04_13350; nucleoside triphosphate diphosphatase: AOC04_02595.
  NAD+ => Nicotinamide D-ribonucleotide. NAD+ + H2O <=> AMP + Nicotinamide D-ribonucleotide (R00103, EC 3.6.1.22, 3.6.1.9). Catalysed by NAD+ diphosphatase: AOC04_13350; nucleoside triphosphate diphosphatase: AOC04_02595.
  Nicotinamide D-ribonucleotide <=> NAD+. ATP + Nicotinamide D-ribonucleotide <=> Diphosphate + NAD+ (R00137, EC 2.7.7.18). Catalysed by nicotinate-nucleotide adenylyltransferase: AOC04_23115.
  NAD+ => NADP+. ATP + NAD+ <=> ADP + NADP+ (R00104, EC 2.7.1.23). Catalysed by NAD+ kinase: ppnK (AOC04_07040).
  NAD+ <=> NADP+. NADPH + NAD+ <=> NADP+ + NADH (R00112, EC 1.6.1.1). Catalysed by NAD(P) transhydrogenase: AOC04_03820.
  NAD+ <=> NADP+. NADPH + NAD+ + H+ <=> NADP+ + NADH + H+ (R13176, EC 7.1.1.1). Catalysed by proton-translocating NAD(P)+ transhydrogenase subunit alpha: AOC04_19790, AOC04_19795; proton-translocating NAD(P)+ transhydrogenase subunit beta: AOC04_19800.
  Nicotinamide D-ribonucleotide => Nicotinate D-ribonucleotide. Nicotinamide D-ribonucleotide + H2O <=> Nicotinate D-ribonucleotide + Ammonia (R02322, EC 3.5.1.42). Catalysed by nicotinamide-nucleotide amidase: AOC04_02160, AOC04_12160.
  Nicotinamide D-ribonucleotide => Nicotinamide-beta-riboside. Nicotinamide D-ribonucleotide + H2O <=> Nicotinamide-beta-riboside + Orthophosphate (R02323, EC 3.1.3.5). Catalysed by 5'-nucleotidase: AOC04_04265; 5'/3'-nucleotidase: AOC04_09160, AOC04_15015.

## Modules complete in this genome
  NAD biosynthesis, aspartate => quinolinate => NAD (M00115)
